Pathway: Nitrotoluene degradation - Rathayibacter festucae
KEGG pathway rfs00633
Organism: Rathayibacter festucae (Prokaryotes > Bacteria > Actinomycetota > Rathayibacter)
Projected from a reference pathway through KEGG orthologs, so not all of it need apply to this organism.
Class: Metabolism > Xenobiotics biodegradation and metabolism

[Reactions]
Trinitrotoluene => 4-Hydroxylamino-2,6-dinitrotoluene. Trinitrotoluene + 2 NADPH + 2 H+ <=> 4-Hydroxylamino-2,6-dinitrotoluene + 2 NADP+ + H2O (R08014, EC 1.-.-.-). Catalysed by N-ethylmaleimide reductase: C1I64_00320, C1I64_15845.
Trinitrotoluene => 4-Hydroxylamino-2,6-dinitrotoluene. Trinitrotoluene + 2 NADH + 2 H+ <=> 4-Hydroxylamino-2,6-dinitrotoluene + 2 NAD+ + H2O (R08017, EC 1.-.-.-). Catalysed by N-ethylmaleimide reductase: C1I64_00320, C1I64_15845.
Trinitrotoluene => 2-Hydroxylamino-4,6-dinitrotoluene. Trinitrotoluene + 2 NADH + 2 H+ <=> 2-Hydroxylamino-4,6-dinitrotoluene + 2 NAD+ + H2O (R08042, EC 1.-.-.-). Catalysed by N-ethylmaleimide reductase: C1I64_00320, C1I64_15845.
